Organism: Lacticaseibacillus rhamnosus GG. Proteins placed by automatic annotation (unreviewed entries).

Sub-pathway: S-methyl-5-thio-alpha-D-ribose 1-phosphate from S-methyl-5'-thioadenosine (hydrolase route)
Step 1 of 2: adenosylhomocysteine nucleosidase (EC 3.2.2.9). Genes: LRHM_1246 (A0A7S7JH29)
  5'-deoxyadenosine + H2O = 5-deoxy-D-ribose + adenine [RHEA:29859]

Pathway: L-methionine biosynthesis via salvage pathway (amino-acid biosynthesis) in Lacticaseibacillus rhamnosus GG.
